NAD biosynthesis in Candidatus Ochrobactrum gambitense

Genome GCA_023650615.1 (Alphaproteobacteria); 7 of 9 orthologous groups present.

- NadB, Aspartate oxidase (COG0029; EC 1.4.3.16): NBV76_07650 (URQ74414.1, 505 aa)
  L-aspartate + O2 = iminosuccinate + H2O2
- NadA, Quinolinate synthase (COG0379; EC 2.5.1.72): NBV76_07655 (URQ74415.1, 323 aa)
  iminosuccinate + dihydroxyacetone phosphate = quinolinate + phosphate + 2 H2O + H(+)
- NadC, Nicotinate-nucleotide pyrophosphorylase (COG0157; EC 2.4.2.19): NBV76_07645 (URQ76419.1, 285 aa)
  nicotinate beta-D-ribonucleotide + CO2 + diphosphate = quinolinate + 5-phospho-alpha-D-ribose 1-diphosphate + 2 H(+)
- PncB, Nicotinate phosphoribosyltransferase (COG1488; EC 6.3.4.21): NBV76_08780 (URQ74628.1, 434 aa)
  5-phospho-alpha-D-ribose 1-diphosphate + nicotinate + ATP + H2O = nicotinate beta-D-ribonucleotide + ADP + phosphate + diphosphate
- NadD, Nicotinate mononucleotide adenylyltransferase (COG1057; EC 2.7.7.18): NBV76_11025 (URQ75037.1, 219 aa)
  nicotinate beta-D-ribonucleotide + ATP + H(+) = deamido-NAD(+) + diphosphate
- NadE, NAD+ synthase (COG0171; EC 6.3.1.5): NBV76_03585 (URQ75872.1, 551 aa)
  deamido-NAD(+) + NH4(+) + ATP = AMP + diphosphate + NAD(+) + H(+)
- PncC, Nicotinamide mononucleotide deamidase (COG1546; EC 3.5.1.42): NBV76_04405 (URQ76013.1, 165 aa)
  beta-nicotinamide D-ribonucleotide + H2O = nicotinate beta-D-ribonucleotide + NH4(+)
Not found in this genome: NadR (COG1056), NadR3 (COG3172)
